PpGpp biosynthesis in Anaerococcus tetradius

Class: Purine metabolism. Proteins placed by automatic annotation (unreviewed entries).

Sub-pathway: ppGpp from GTP
Step 1 of 2: GTP diphosphokinase (EC 2.7.6.5). Genes: HMPREF3200_01337 (A0A133KDF0)
  GTP + ATP = guanosine 3'-diphosphate 5'-triphosphate + AMP [RHEA:22088]
